D-glucarate degradation in Allobosea lathyri

Class: Carbohydrate acid metabolism. Proteins placed by automatic annotation (unreviewed entries).

Sub-pathway: 2,5-dioxopentanoate from D-glucarate
Step 2 of 2: 5-dehydro-4-deoxyglucarate dehydratase (EC 4.2.1.41). Genes: SAMN04488115_101381 (A0A1H5SRB2)
  5-dehydro-4-deoxy-D-glucarate + H(+) = 2,5-dioxopentanoate + CO2 + H2O [RHEA:24608]
